Organism: Croceibacter atlanticus HTCC2559. Proteins placed by automatic annotation (unreviewed entries).

Sub-pathway: 5-aminolevulinate from L-glutamyl-tRNA(Glu)
Step 1 of 2: glutamyl-tRNA reductase (EC 1.2.1.70). Genes: hemA (CA2559_03645, A3U6F1)
  (S)-4-amino-5-oxopentanoate + tRNA(Glu) + NADP(+) = L-glutamyl-tRNA(Glu) + NADPH + H(+) [RHEA:12344]
Step 2 of 2: glutamate-1-semialdehyde 2,1-aminomutase (EC 5.4.3.8). Genes: hemL (CA2559_00650, A3U4Q2)
  (S)-4-amino-5-oxopentanoate = 5-aminolevulinate [RHEA:14265]

Sub-pathway: coproporphyrinogen-III from 5-aminolevulinate
Step 1 of 4: porphobilinogen synthase (EC 4.2.1.24). Genes: CA2559_03605 (A3U6E3)
  2 5-aminolevulinate = porphobilinogen + 2 H2O + H(+) [RHEA:24064]
Step 4 of 4: uroporphyrinogen decarboxylase (EC 4.1.1.37). Genes: hemE (CA2559_03630, A3U6E8)
  uroporphyrinogen III + 4 H(+) = coproporphyrinogen III + 4 CO2 [RHEA:19865]

Sub-pathway: protoporphyrin-IX from protoporphyrinogen-IX
Step 1 of 1. Genes: CA2559_03675 (A3U6F7)
  protoporphyrinogen IX + 3 A = protoporphyrin IX + 3 AH2 [RHEA:62000]

Pathway: protoporphyrin-IX biosynthesis (porphyrin-containing compound metabolism) in Croceibacter atlanticus HTCC2559.
